Multi-process regulation > G-protein-dependent signalling > G-protein coupled receptor (GPCR)
Asparagus officinalis, MapMan bin assignment (PLAZA 5.0)

Identifier: 27.9.1
Parent bin: Multi-process regulation > G-protein-dependent signalling

Genes assigned to this bin (1):
- evm.TU.AsparagusV1_08.2687.V1.1
